IL18 signaling
Organism: Rattus norvegicus. WikiPathways WP4754.
This pathway was inferred from Homo sapiens pathway WP4754.gpml (WP4754_r139833) with a 86.0% conversion rate.
Classified as: interleukin-1 signaling pathway; Interleukin mediated signaling pathway; signaling pathway in the adaptive immune response; oxidative phosphorylation pathway

Interleukin-18 (IL-18) is a member of the IL-1 family of cytokines and was initially described as an IFN-γ-inducing factor derived from anti-CD3-stimulated T-helper (Th)1 cells. IL-18 plays a significant role in the activation of hematopoietic cell types mediating both Th1 and Th2 responses and is the primary inducer of interferon-γ in these cells. The biological activity of IL-18 is mediated through its binding to the IL-18 receptor complex and activation of nuclear factor-κB (NF-κB), culminating in the production and release of several cytokines, chemokines, and cellular adhesion molecules. In certain cell types, IL-18 also activates mitogen-activated protein kinases (MAPKs) and phosphoinositide 3-kinase/ AKT serine/threonine kinase (PI3K/AKT) signaling modules leading to the production and release of proinflammatory cytokines. IL-18-mediated signaling acts as one of the vital components of the immunomodulatory cytokine networks involved in host defense, inflammation, and tissue regeneration. Albeit its biomedical importance, a comprehensive resource of IL-18 mediated signaling pathway is currently lacking. In this study, we report on the development of an integrated pathway map of IL-18/IL-18R signaling. The pathway map was developed through literature mining from published literature based on manual curation guidelines adapted from NetPath and includes information on 16 protein-protein interaction events, 38 enzyme-catalysis events, 12 protein translocation events, 26 activations/inhibition events, transcriptional regulators, 230 gene regulation events and 84 induced protein expression events.

Steps of the pathway (the order is not curated; it follows the arrows of the diagram):
1. Irak1 {P} leads to IRAK4 (dashed line)
2. IRAK4 leads to Traf6 (dashed line)
3. Traf6 leads to Map3k7 {P} (dashed line)
4. Traf6 leads to Map2k7 (dashed line)
5. Map3k7 {P} leads to Ikbkb {P} (dashed line)
6. Map3k7 {P} leads to Chuk {P} (dashed line)
7. Map3k7 {P} leads to Prkaa1 {T172} (dashed line)
8. Ikbkb {P} leads to NFKBIA {P} (dashed line)
9. Ikbkb {P} leads to Hspb1 {P} (dashed line)
10. NFKBIA {P} leads to Nfkb1 (dashed line)
11. NFKBIA {P} leads to Rela {S536, S276} (dashed line)
12. Nfkb1 leads to Csn2 {P} (dashed line)
13. Nfkb1 leads to Cflar (dashed line)
14. Nfkb1 leads to Nfkb1 (dashed line)
15. Nfkb1 leads to CXCL2 RNA (dashed line)
16. Nfkb1 leads to Mmp13 RNA (dashed line)
17. Csn2 {P} leads to Gsk3b {S9} (dashed line)
18. Gsk3b {S9} leads to CTNNB1 (dashed line)
19. CTNNB1 leads to CTNNB1 (dashed line)
20. Rela {S536, S276} leads to Rela (dashed line)
21. Rela {S536, S276} leads to CXCL2 RNA (dashed line)
22. Rela leads to Mmp1 RNA (dashed line)
23. Hspb1 {P} leads to AC128290.1 (Cycsl2) (dashed line)
24. AC128290.1 (Cycsl2) leads to Casp3 (dashed line)
25. AC128290.1 (Cycsl2) leads to AC128290.1 (Cycsl2) [mitochondria] (dashed line)
26. AC128290.1 (Cycsl2) [mitochondria] leads to AC128290.1 (Cycsl2) (dashed line)
27. Chuk {P} leads to NFKBIA {P} (dashed line)
28. Map2k7 leads to Mapk9 {Y182, T180} (dashed line)
29. Map2k7 leads to MAPK8 {Y185, T183} (dashed line)
30. Map2k7 leads to MAPK3 {T202} (dashed line)
31. Map2k7 leads to Mapk1 {Y204} (dashed line)
32. Mapk9 {Y182, T180} leads to Jun RNA (dashed line)
33. MAPK8 {Y185, T183} leads to Bid (dashed line)
34. MAPK8 {Y185, T183} leads to Sp1 (dashed line)
35. MAPK8 {Y185, T183} leads to Jun RNA (dashed line)
36. Bid leads to AC095278.1 (Bax-ps2) (dashed line)
37. AC095278.1 (Bax-ps2) leads to AC095278.1 (Bax-ps2) [mitochondria] (dashed line)
38. AC095278.1 (Bax-ps2) leads to Ptgs2 RNA (dashed line)
39. AC095278.1 (Bax-ps2) [mitochondria] leads to AC128290.1 (Cycsl2) [mitochondria] (dashed line)
40. MAPK3 {T202} leads to Rps6kb1 {T389} (dashed line)
41. Rps6kb1 {T389} leads to RPS6 {S235, S236, S240, S244} (dashed line)
42. RPS6 {S235, S236, S240, S244} leads to Vegfa RNA (dashed line)
43. Mapk1 {Y204} leads to Lck {P} (IL-1 stimulates the recruitment of IRAK1 to IL-1 receptor complex, followed by interaction of activated IRAK1 with TRAF6 in 293T cells, leading to NFKB activation.)
44. Lck {P} leads to Pik3r1 {P} (dashed line)
45. Lck {P} leads to Prkca {P} (dashed line)
46. Pik3r1 {P} leads to AKT1 {T308, S473} (dashed line)
47. Pik3r1 {P} leads to Prkca {P} (dashed line)
48. AKT1 {T308, S473} leads to Prkaa1 {T172} (dashed line)
49. AKT1 {T308, S473} leads to Rps6kb1 {T389} (dashed line)
50. AKT1 {T308, S473} leads to Nfkb1 (dashed line)
51. Il18 leads to IL-18BP (IL-1 stimulates the interaction of MAP3K3 and TRAF6 in mouse embryonic fibroblasts(MEF) cells.; RING and zinc finger domains of TRAF6 were involved in the activation of MEKK3)
52. Il18 leads to Slc12a3 (IL-1 stimulates the recruitment of IRAK1 to IL-1 receptor complex, followed by interaction of activated IRAK1 with TRAF6 in 293T cells, leading to NFKB activation.)
53. IL37 leads to Il18r1 (IL-1 stimulates the recruitment of IRAK1 to IL-1 receptor complex, followed by interaction of activated IRAK1 with TRAF6 in 293T cells, leading to NFKB activation.)
54. Il18r1 -- Mapk9 {Y182, T180} + SRC {Y419, Y139} + Gata1 + MAPK14 {Y182, T180} + Prkcd {P}
55. Il18r1 leads to Slc12a3 (IL-1 stimulates the recruitment of IRAK1 to IL-1 receptor complex, followed by interaction of activated IRAK1 with TRAF6 in 293T cells, leading to NFKB activation.)
56. Il18r1 leads to Ncf2 + Acacb {S79} [mitochondria] + PTEN {P} + Fas + Tnf + STAT3 {Y705} + RAF1 {Y361, Y360} + Grin2b {P} + Faslg + Tnfrsf1a + Ncf1 + Tp53 + Pik3r1 {P} (dashed line)
57. Il18r1 leads to Nox1 (IL-1 stimulates the recruitment of IRAK1 to IL-1 receptor complex, followed by interaction of activated IRAK1 with TRAF6 in 293T cells, leading to NFKB activation.)
58. Il18r1 leads to Myd88 (IL-1 stimulates the recruitment of IRAK1 to IL-1 receptor complex, followed by interaction of activated IRAK1 with TRAF6 in 293T cells, leading to NFKB activation.)
59. Il18r1 leads to Irak1 {P} (IL-1 stimulates the recruitment of IRAK1 to IL-1 receptor complex, followed by interaction of activated IRAK1 with TRAF6 in 293T cells, leading to NFKB activation.)
60. Il18r1 leads to TICAM2 (IL-1 stimulates the recruitment of IRAK1 to IL-1 receptor complex, followed by interaction of activated IRAK1 with TRAF6 in 293T cells, leading to NFKB activation.)
61. Ncf2 leads to Ncf2 (dashed line)
62. Myd88 leads to IRAK4 (dashed line)
63. Myd88 leads to TICAM2 (IL-1 stimulates the recruitment of IRAK1 to IL-1 receptor complex, followed by interaction of activated IRAK1 with TRAF6 in 293T cells, leading to NFKB activation.)
64. Irak1 {P} leads to Traf6 (IL-1 stimulates the recruitment of IRAK1 to IL-1 receptor complex, followed by interaction of activated IRAK1 with TRAF6 in 293T cells, leading to NFKB activation.)
65. Fas leads to Casp8 (IL-1 stimulates the recruitment of IRAK1 to IL-1 receptor complex, followed by interaction of activated IRAK1 with TRAF6 in 293T cells, leading to NFKB activation.)
66. Fas leads to Bad RNA {S136} (dashed line)
67. Casp8 leads to Bid (dashed line)
68. Bad RNA {S136} leads to AC095278.1 (Bax-ps2) (dashed line)
69. Bad RNA {S136} leads to Bad RNA (dashed line)
70. PM <-> CY
71. Il18rap leads to Nox1 (IL-1 stimulates the recruitment of IRAK1 to IL-1 receptor complex, followed by interaction of activated IRAK1 with TRAF6 in 293T cells, leading to NFKB activation.)
72. Il18rap leads to TICAM2 (IL-1 stimulates the recruitment of IRAK1 to IL-1 receptor complex, followed by interaction of activated IRAK1 with TRAF6 in 293T cells, leading to NFKB activation.)
73. Ncf1 leads to Ncf1 (dashed line)
74. Prkcd {P} leads to MAPK8 {Y185, T183} (dashed line)
75. RAF1 {Y361, Y360} leads to Map2k7 (dashed line)
76. MAPK14 {Y182, T180} leads to Mef2a (dashed line)
77. MAPK14 {Y182, T180} leads to Atf3 RNA {T71} (dashed line)
78. MAPK14 {Y182, T180} leads to Jun RNA (dashed line)
79. Mef2a leads to Ptgs2 RNA (dashed line)
80. Atf3 RNA {T71} leads to Bcl2 RNA (dashed line)
81. Atf3 RNA {T71} leads to Ccna2 RNA (dashed line)
82. Atf3 RNA {T71} leads to Ccnb2 RNA (dashed line)
83. vesicle -- Ligand
84. PTEN {P} leads to Pik3r1 {P} (dashed line)
85. Tp53 leads to Prkaa1 {T172} (dashed line)
86. Tp53 leads to AC095278.1 (Bax-ps2) (dashed line)
87. Protein <-> PM
88. Prkcb {P} leads to AC095278.1 (Bax-ps2) (dashed line)
89. Prkcb {P} leads to GSK3A {S21} (dashed line)
90. Prkcb {P} leads to CTNNB1 (dashed line)
91. Prkcb {P} leads to Gsk3b {S9} (dashed line)
92. CY <-> MT [mitochondria]
93. Parp1 leads to Nfkb1 (dashed line)
94. STAT3 {Y705} leads to STAT3 (dashed line)
95. Nfatc4 {S676} leads to Nfatc4 (dashed line)
96. CY <-> NU
97. Gsk3b leads to Gsk3b {S9} (dashed line)
98. Elavl1 leads to Elavl1 (dashed line)
99. Elavl1 leads to IMP3 (IL-1 stimulates the recruitment of IRAK1 to IL-1 receptor complex, followed by interaction of activated IRAK1 with TRAF6 in 293T cells, leading to NFKB activation.)
100. IMP3 leads to IMP3 (dashed line)
101. Il10 RNA leads to Regulates NK cell activity during Listeria infection (dashed line)
102. Fas RNA leads to Activation of intrinsic and extrinsic proapoptotic signaling (dashed line)
103. Tight-junction proteins leads to Enhances breast cancer cell migration (dashed line)
104. Fadd RNA leads to Activation of intrinsic and extrinsic proapoptotic signaling (dashed line)
105. Immune process proteins leads to Induces inflammatory response (dashed line)
106. Matrix metalloproteases leads to induces ECM degradation and cardiac remodeling (dashed line)
107. Interleukins leads to Promotes Th1 response (dashed line)
108. Cell adhesion molecules leads to Increases intestinal hyperpermeability and microbial translocation (dashed line)
109. Ifng RNA leads to Induces NK cells and Th1 response (dashed line)
110. Cell cycle regulators leads to Augments liver cell proliferation (dashed line)
111. Metabolic enzymes leads to Mucosal mast cell induced Th2 response (dashed line)
112. Others leads to Mucosal mast cell differentiation Mucosal mast cell induced Th2 response (dashed line)
113. Cell death regulators leads to Pro-apoptotic reponse (dashed line)

Also drawn, without a connecting line: Protein

Gene products (276): Irak1, Cycsl2, Traf6, Il18rap, Il18, Bax-ps2, Il18r1, Mapk1, Casp8, Nox1, Ticam2, Slc12a3, Lck, Nfkb1, Ncf1, Ncf2, Imp3, Elavl1, CTNNB1, Gsk3b, Ccl2, Ccl3, Ccl4, Il18bp, Ifng, Mmp3, Mmp8, Mmp14, Mmp13, Mmp9, Mmp2, Ltb, Il13, Timp3, Timp1, Ptx3, Ier3, Tp53, Myh6, Il17rc, Trpm7, Dek, Foxn3, Prcc, Hspb8, Ccl5, Btg2, Tnip3, Tmem165, Bin1, Tshz1, Mbtps1, Ptpn7, Phf20, Trpc2, Mtch1, Hps1, Slc4a7, Aars1, Uck1, Zfp219, Nsmf, Kcnh2, Ppp1r13l, Plod3, Mepce, Arfgap2, Rasa3, Trpc4ap, Ptms, Eef2, Traf1, Fas, Fadd, Tnfsf11, Tnfrsf11b, Tnfaip2, Tnfaip3, Tnf, Faslg, Cldn12, Cldn4, Cldn3, Cldn1, Cldn15, Jun, Runx2, Fos, Irf6, Klf2, Birc3, Bad, Bcl2, AC098008.1, Pten, Ptprz1, Ccnb2, Ccna2, Cdk5r2, Pla2g7, Naca, Epb41, Syt10, Zfp444, Rusc1, Ccdc9, Fam110a, Itm2c, Grn, Atf3, Nfkbia, Nfkbie, Rel, Nfkb2, Rela, Nfkbiz, Akt1, MAPK3, Creb1, Mapk14, Pik3r1, Elk1, Mapk8, Chuk, Ikbkb, Rps6, Src, Hspb1, Csn2, Map3k7, Gsk3a, Acacb, Grin2b, Prkca, Prkcb, Raf1, Tnfrsf1a, Mef2a, Cebpb, Gata1, Sp1, Cflar, Bid, Casp3, Irf1, Mapk9, Myd88, Il1b, Il2ra, Il10, Il12b, Il9, Il6, Ccl19, Ccl20, Cxcl16, Cxcl2, Cxcl3, Mmp1, Nr1h3, Abhd16a, Tacr1, Sdc4, Rgs16, Socs3, Eps8, Grm7, Nr4a1, Sema6d, Hcar2, Sema6c, Arf6, Rxrb, Rptor, S1pr4, Cd36l1, Cd83, Cd81, Vegfa, Ccn4, Bmp2, Hdgf, Nos2, Lonp2, Nfatc4, Bsg, Fn1, Cntn2, Icam1, Spp1, Itga2b, Col1a1, Col3a1, Col1a2, Des, Myh7, Acta1, Tmsb4x, Acta2, Sntb1, Crygc, Lmnb2, Klc1, Rae1, B2m, Abcf1, Arl4d, Tomm40, Rangap1, Pkn1, Kitlg, Baz1b, Stk40, Hdac3, Usp5, Fbxw7, Adipoq, Nr0b2, Ndufc1, Zdhhc7, Gpat4, Hmox1, Eno1, Uggt1, Pygb, Lars2, Plcg1, Apba2, Adamts5, Stoml1, Zc3h12a, Zfp143, Fam186b, Nrn1, Spon1, Stmn1, Rps11, Nppb, Nppa, Krt31, Fut1, Ca11, Anp32a, Lrrfip1, Ncaph2, Zbtb7a, Rnd2, Als2, Col20a1, Prm1, Kifc3, Pwwp3a, Cenpb, Hoxd8, Bpgm, Acads, Cpt1a, Hadh, Ptgs2, Ppt2, Acod1, Cox17, Ech1, Tgm2, Pld1, Pigt, Arg1, Irak4, Map2k7, Stat3, Prkaa1, Parp1, Rps6kb1, Rfx5, Tbx21, Prkcd

Diagram labels: IL-18 Signaling Pathway; PLASMA MEMBRANE; LEGEND; mRNA; Protein; Label; Enzyme complex; Auto catalysis; Proteolytic cleavage; Induced catalysis; Induced activation; Induced inhibition; Translocation; Plasma membrane; Cytoplasm; Extracellular; Endosome; Endoplasmic reticulum; Golgi apparatus; Mitochondrion; Nucleus; MITOCHONDRIA; CYTOPLASM; NUCLEUS; MMP inhibitors; Chemokines; Transcription factors; Signaling proteins; NFKB family; Transport proteins; mRNA splicing; Protein synthesis; Oxidative stress; Uncategorized; Hormones; TNF family; Cytokines; Ion channels; Structural proteins; CDs; Growth factors; Deacetylases and Ubiquitinases; Phosphatases; Kinases; Protein-modifying enzymes
References:
- Rex DAB et al. (2019) A comprehensive pathway map of IL-18-mediated signalling. J Cell Commun Signal. PMID 31863285